Ligand: NPPC
Organism: Gallus gallus
Protein name: C-type natriuretic peptide

Receptors in cell-cell communication lists:
- LOC107055115: listed by ConnectomeDB2025; inferred from the human pair; PMID 39261724, 7901875
- NPR2: listed by ConnectomeDB2025; inferred from the human pair; PMID 12709393, 1309330, 1672777, 19805384
- NPR3: listed by ConnectomeDB2025; inferred from the human pair; PMID 11533490, 1309330